Organism: Helianthus annuus
Source: MapMan bin assignment (PLAZA 5.0)

Genes assigned to this bin (1):
- HanXRQChr16g0512151

MapMan bin: Phytohormone action > abscisic acid > perception and signalling > receptor activities > plasma membrane-localized receptor (GTG)
Identifier: 11.1.2.1.4
Parent bin: Phytohormone action > abscisic acid > perception and signalling > receptor activities
